Organism: Pelagibaculum spongiae. Proteins placed by automatic annotation (unreviewed entries).

Sub-pathway: phenylpyruvate from prephenate
Step 1 of 1: prephenate dehydratase (EC 4.2.1.51); chorismate mutase (EC 5.4.99.5). Genes: DC094_00890 (A0A2V1H5S7)
  prephenate + H(+) = 3-phenylpyruvate + CO2 + H2O [RHEA:21648]
  chorismate = prephenate [RHEA:13897]

Pathway: L-phenylalanine biosynthesis (amino-acid biosynthesis) in Pelagibaculum spongiae.
